Urea degradation in Streptomyces liliifuscus

Class: Nitrogen metabolism. Proteins placed by automatic annotation (unreviewed entries).

Sub-pathway: CO(2) and NH(3) from urea (urease route)
Step 1 of 1: urease (EC 3.5.1.5). Genes: ureC (JEQ17_14855, A0A7T7I400), ureA (JEQ17_14860, A0A7T7I401), ureB (JEQ17_39750, A0A7T7RFQ2), ureC (JEQ17_39755, A0A7T7RFR3), ureA (JEQ17_39745, A0A7T7RHU0)
  urea + 2 H2O + H(+) = hydrogencarbonate + 2 NH4(+) [RHEA:20557]
